A KEGG organism pathway
Organism: Sulfurimonas sediminis (Prokaryotes > Bacteria > Campylobacterota > Sulfurimonas)
Genes are placed on KEGG's reference pathway by orthology. The organism may not use every step.

[Reaction sequence 1]
1. L-Glutamate => N-Acetyl-L-glutamate. Acetyl-CoA + L-Glutamate <=> CoA + N-Acetyl-L-glutamate (R00259, EC 2.3.1.1). Catalysed by amino-acid N-acetyltransferase: FJR45_06335; glutamate N-acetyltransferase / amino-acid N-acetyltransferase: argJ (FJR45_03230).
2. N-Acetyl-L-glutamate => N-Acetyl-L-glutamate 5-phosphate. ATP + N-Acetyl-L-glutamate <=> ADP + N-Acetyl-L-glutamate 5-phosphate (R02649, EC 2.7.2.8). Catalysed by acetylglutamate kinase: argB (FJR45_07985).
3. N-Acetyl-L-glutamate 5-phosphate => N-Acetyl-L-glutamate 5-semialdehyde. N-Acetyl-L-glutamate 5-semialdehyde + Orthophosphate + NADP+ <=> N-Acetyl-L-glutamate 5-phosphate + NADPH + H+ (R03443, EC 1.2.1.38). Catalysed by N-acetyl-gamma-glutamyl-phosphate reductase: FJR45_03465.
4. N-Acetyl-L-glutamate 5-semialdehyde => N-Acetylornithine. N-Acetylornithine + 2-Oxoglutarate <=> N-Acetyl-L-glutamate 5-semialdehyde + L-Glutamate (R02283, EC 2.6.1.11). Catalysed by acetylornithine/N-succinyldiaminopimelate aminotransferase: FJR45_04960.
5. N-Acetylornithine <=> L-Ornithine. N-Acetylornithine + L-Glutamate <=> L-Ornithine + N-Acetyl-L-glutamate (R02282, EC 2.3.1.35). Catalysed by glutamate N-acetyltransferase / amino-acid N-acetyltransferase: argJ.

[Reaction sequence 2]
1. Carbamoyl phosphate + L-Ornithine => L-Citrulline. Carbamoyl phosphate + L-Ornithine <=> Orthophosphate + L-Citrulline (R01398, EC 2.1.3.3). Catalysed by ornithine carbamoyltransferase: argF (FJR45_02120).
2. L-Citrulline + L-Aspartate => N-(L-Arginino)succinate. ATP + L-Citrulline + L-Aspartate <=> AMP + Diphosphate + N-(L-Arginino)succinate (R01954, EC 6.3.4.5). Catalysed by argininosuccinate synthase: FJR45_08135.
3. N-(L-Arginino)succinate => L-Arginine + Fumarate. N-(L-Arginino)succinate <=> Fumarate + L-Arginine (R01086, EC 4.3.2.1). Catalysed by argininosuccinate lyase: argH (FJR45_04570).

[Reaction sequence 3 (genes listed for only part of it)]
1. Ammonia => L-Glutamine. ATP + L-Glutamate + Ammonia <=> ADP + Orthophosphate + L-Glutamine (R00253, EC 6.3.1.2). Catalysed by glutamine synthetase: glnA (FJR45_10600).
2. L-Glutamine => Carbamoyl phosphate. 2 ATP + L-Glutamine + HCO3- + H2O <=> 2 ADP + Orthophosphate + L-Glutamate + Carbamoyl phosphate (R00575, EC 6.3.5.5). Catalysed by carbamoyl-phosphate synthase large subunit: carB (FJR45_07920).
3. Carbamoyl phosphate => L-Citrulline. Reaction R01398 (argF), as in step 1 of reaction sequence 2.
4. L-Citrulline => N-(L-Arginino)succinate. Reaction R01954 (FJR45_08135), as in step 2 of reaction sequence 2.
5. N-(L-Arginino)succinate => L-Arginine. Reaction R01086 (argH), as in step 3 of reaction sequence 2.
6. L-Arginine => CO2 + Ammonia. Reaction R13308. No gene is listed for this step.

[Further reactions]
  L-Glutamate <=> Ammonia. L-Glutamate + NADP+ + H2O <=> 2-Oxoglutarate + Ammonia + NADPH + H+ (R00248, EC 1.4.1.4). Catalysed by glutamate dehydrogenase (NADP+): FJR45_04220.
  L-Glutamine => Ammonia. L-Glutamine + H2O <=> L-Glutamate + Ammonia (R00256, EC 3.5.1.2, 6.3.5.5). Catalysed by carbamoyl-phosphate synthase large subunit: carB; phosphoribosylformylglycinamidine synthase subunit PurQ / glutaminase: purQ (FJR45_09290).
  2-Oxoglutarate => L-Glutamate. L-Aspartate + 2-Oxoglutarate <=> Oxaloacetate + L-Glutamate (R00355, EC 2.6.1.1). Catalysed by aspartate aminotransferase: FJR45_06780.

The pathway described above: Arginine biosynthesis - Sulfurimonas sediminis
KEGG pathway ssei00220
Class: Metabolism > Amino acid metabolism

[Modules complete in this genome]
  Ornithine biosynthesis, glutamate => ornithine (M00028)
  Arginine biosynthesis, ornithine => arginine (M00844)
